Proteasomal Pup-dependent pathway in Bifidobacterium psychraerophilum

Class: Protein degradation. Proteins placed by automatic annotation (unreviewed entries).

Other members. Genes: BPSY_1327 (A0A087CGS7)
